A KEGG organism pathway
Organism: Sphingomonas xanthus (Prokaryotes > Bacteria > Alphaproteobacteria > Sphingomonas)
The steps and any description are KEGG's general ones. This genome's genes are matched to them by orthology.

[Genes]
  FMM02_10740: CoA transferase [K01796; EC 5.1.99.4]
  FMM02_05275: long-chain fatty acid--CoA ligase [K01897; EC 6.2.1.3]
  nudC (FMM02_04360): NAD(+) diphosphatase [K03426; EC 3.6.1.22]
  FMM02_04475: FAD-dependent oxidoreductase [K00273; EC 1.4.3.3]
  FMM02_00825: NADP-dependent isocitrate dehydrogenase [K00031; EC 1.1.1.42]
  FMM02_02055: superoxide dismutase family protein [K04565; EC 1.15.1.1]
  FMM02_01585: superoxide dismutase [K04564; EC 1.15.1.1]

This pathway is Peroxisome - Sphingomonas xanthus.
KEGG pathway sxa04146
Class: Cellular Processes > Transport and catabolism

Peroxisomes are essential organelles that play a key role in redox signalling and lipid homeostasis. They contribute to many crucial metabolic processes such as fatty acid oxidation, biosynthesis of ether lipids and free radical detoxification. The biogenesis of peroxisomes starts with the early peroxins PEX3, PEX16 and PEX19 and proceeds via several steps. The import of membrane proteins into peroxisomes needs PEX19 for recognition, targeting and insertion via docking at PEX3. Matrix proteins in the cytosol are recognized by peroxisomal targeting signals (PTS) and transported to the docking complex at the peroxisomal membrane. Peroxisomes' deficiencies lead to severe and often fatal inherited peroxisomal disorders (PD). PDs are usually classified in two groups. The first group is disorders of peroxisome biogenesis which include Zellweger syndrome, and the second group is single peroxisomal enzyme deficiencies.
